Starch and sucrose metabolism in Gorilla gorilla gorilla
Subsystem of Path2Models BMID000000142517, a genome-scale metabolic model of Gorilla gorilla gorilla. It holds 26 reactions and 38 genes.
The model assigns no subsystems; reactions are grouped by the KEGG pathway of their KEGG reaction, so a group may be only a fragment of its pathway. Arrows are two-way because the pipeline did not curate directions.

1. alpha-D-Glucose 6-phosphate ketol-isomerase (MNXR35757_i), EC 5.3.1.9
   beta-D-fructofuranose 6-phosphate(2-) ⇌ alpha-D-glucose 6-phosphate(2-)  (intracellular)
   Genes: GPI

2. alpha-D-Glucose 1-phosphate 1,6-phosphomutase (MNXR34277_i), EC 5.4.2.10, 5.4.2.2, 5.4.2.5, 5.4.2.6, 5.4.2.8
   alpha-D-glucose 6-phosphate(2-) ⇌ alpha-D-glucose 1-phosphate(2-)  (intracellular)
   Genes: PGM1 or PGM2

3. UTP:alpha-D-glucose-1-phosphate uridylyltransferase (MNXR37123_i), EC 2.7.7.9
   H(+) + diphosphate(3-) + UDP-D-glucose(2-) ⇌ H(+) + UTP (3-) + alpha-D-glucose 1-phosphate(2-)  (intracellular)
   Genes: UGP2

4. UDP-glucose glucophosphohydrolase (MNXR39729_i), EC 3.6.1.45, 3.6.1.8, 3.6.1.9
   H2O + UDP-D-glucose(2-) ⇌ 2 H(+) + UMP(2-) + alpha-D-glucose 1-phosphate(2-)  (intracellular)
   Genes: ENPP3 or ENPP1

5. 3-phospho-D-glyceroyl-phosphate:alpha-D-glucose-1-phosphate 6-phosphotransferase (MNXR33785_i), EC 2.7.1.106
   H(+) + 3-phospho-D-glycerate + alpha-D-glucose 1,6-bisphosphate(4-) ⇌ 3-phosphonato-D-glyceroyl phosphate(4-) + alpha-D-glucose 1-phosphate(2-)  (intracellular)
   Genes: PGM2L1

6. 1,4-alpha-D-Glucan:orthophosphate alpha-D-glucosyltransferase (MNXR59323_i), EC 2.4.1.1
   linear maltodextrin + alpha-D-glucose 1-phosphate(2-) ⇌ starch + phosphate  (intracellular)
   Genes: PYGM or PYGB or PYGL

7. Dextrin 6-alpha-D-glucanohydrolase (MNXR59321_i), EC 3.2.1.33
   linear maltodextrin + alpha-D-glucose ⇌ starch + H2O  (intracellular)
   Genes: AGL

8. 1,4-alpha-D-Glucan:1,4-alpha-D-glucan 6-alpha-D-(1,4-alpha-D-glucano)-transferase (MNXR59322_i), EC 2.4.1.18
   linear maltodextrin ⇌ starch  (intracellular)
   Genes: GBE1

9. 1,4-alpha-D-Glucan glucanohydrolase (MNXR14946_i), EC 3.2.1.1
   starch ⇌ starch + H2O  (intracellular)
   Genes: LOC101133335 or AMY2B

10. 1,4-alpha-D-Glucan glucohydrolase (MNXR14893_i), EC 3.2.1.10, 3.2.1.3
   starch + H2O ⇌ starch + alpha-D-glucose  (intracellular)
   Genes: SI

11. ATP:alpha-D-glucose 6-phosphotransferase (MNXR14890_i), EC 2.7.1.1, 2.7.1.2
   H(+) + alpha-D-glucose 6-phosphate(2-) + ADP ⇌ ATP + alpha-D-glucose  (intracellular)
   Genes: GCK or HK2 or HKDC1 or HK1 or HK3 or G6PC2 or ADPGK or G6PC1

12. alpha-D-Glucose 6-phosphate phosphohydrolase (MNXR14892_i), EC 3.1.3.9
   H2O + alpha-D-glucose 6-phosphate(2-) ⇌ phosphate + alpha-D-glucose  (intracellular)
   Genes: G6PC2 or G6PC1 or HK2 or HKDC1 or HK1 or GCK or ADPGK or HK3

13. sucrose alpha-glucohydrolase (MNXR11052_i), EC 3.2.1.20, 3.2.1.21, 3.2.1.22, 3.2.1.26, 3.2.1.48
   sucrose + H2O ⇌ beta-D-fructofuranose + alpha-D-glucose  (intracellular)
   Genes: LOC101139167 or GAA or SI or GCK

14. D-Glucoside glucohydrolase (MNXR59493_i), EC 3.2.1.21
   H2O + D-glucoside ⇌ a primary alcohol + alpha-D-glucose  (intracellular)
   Genes: LOC101132889

15. beta-D-glucuronoside glucuronosohydrolase (MNXR59258_i), EC 3.2.1.31
   acceptor beta-D-glucuronoside + H2O ⇌ D-glucopyranuronate + a primary alcohol  (intracellular)
   Genes: KL or GUSB

16. UDPglucuronate beta-D-glucuronosyltransferase (acceptor-unspecific) (MNXR59247_i), EC 2.4.1.17
   acceptor beta-D-glucuronoside + UDP ⇌ a primary alcohol + UDP-alpha-D-glucuronate(3-)  (intracellular)
   Genes: LOC101135156 or LOC101135980 or UGT2B4 or 101145906 or UGT1A6

17. UDP-glucose:NAD+ 6-oxidoreductase (MNXR24865_i), EC 1.1.1.22
   H2O + UDP-D-glucose(2-) + 2 NAD(+) ⇌ 3 H(+) + 2 NADH(2-) + UDP-alpha-D-glucuronate(3-)  (intracellular)
   Genes: UGDH

18. UDP-D-glucuronate carboxy-lyase (UDP-D-xylose-forming) (MNXR5232_i), EC 4.1.1.35
   H(+) + UDP-alpha-D-glucuronate(3-) ⇌ CO(2) + UDP-alpha-D-xylose  (intracellular)
   Genes: UXS1

19. maltose glucohydrolase (MNXR14508_i), EC 3.2.1.20
   maltose + H2O ⇌ 2 alpha-D-glucose  (intracellular)
   Genes: LOC101139167 or GAA or AGL

20. Isomaltose 6-alpha-D-glucanohydrolase (MNXR58100_i), EC 3.2.1.10, 3.2.1.21
   H2O + isomaltose ⇌ D-glucopyranose + alpha-D-glucose  (intracellular)
   Genes: SI

21. alpha,alpha-trehalose glucohydrolase (MNXR5123_i), EC 3.2.1.28
   alpha,alpha-trehalose + H2O ⇌ 2 D-glucopyranose  (intracellular)
   Genes: TREH

22. 1,4-alpha-D-Glucan:1,4-alpha-D-glucan 4-alpha-D-glycosyltransferase (MNXR59801_i), EC 2.4.1.25
   maltose ⇌ D-glucopyranose + linear maltodextrin  (intracellular)
   Genes: AGL or LOC101139167 or GAA

23. UDP-glucose:glycogen 4-alpha-D-glucosyltransferase (MNXR59130_i), EC 2.4.1.11
   UDP + linear maltodextrin ⇌ UDP-D-glucose(2-) + linear maltodextrin  (intracellular)
   Genes: GYS2 or GYS1

24. ATP:D-fructose 6-phosphotransferase (MNXR35952_i), EC 2.7.1.1, 2.7.1.4
   H(+) + ADP + beta-D-fructofuranose 6-phosphate(2-) ⇌ beta-D-fructofuranose + ATP  (intracellular)
   Genes: HK2 or HKDC1 or HK1 or HK3

25. cellobiose glucohydrolase (MNXR14507_i), EC 3.2.1.21
   H2O + cellobiose ⇌ 2 beta-D-glucose  (intracellular)
   Genes: LOC101132889

26. 1,4-beta-D-Glucan glucohydrolase (MNXR35780_i), EC 3.2.1.21
   H2O + Cellulose ⇌ beta-D-glucose + Cellulose  (intracellular)
   Genes: LOC101132889

Genes: GPI, PGM1, PGM2, GCK, HK2, HKDC1, HK1, HK3, G6PC2, ADPGK, G6PC1, KL, GUSB, UGP2, LOC101135156, LOC101135980, UGT2B4, 101145906, UGT1A6, UGDH, LOC101132889, LOC101139167, GAA, SI, UXS1, ENPP3, ENPP1, PGM2L1, GYS2, GYS1, AGL, GBE1, TREH, LOC101133335, AMY2B, PYGM, PYGB, PYGL